Organism: Miscanthus sinensis
Source: MapMan bin assignment (PLAZA 5.0)

Ribitol kinase (2):
Misin11G230200, Misin12G244100

Hydrolase (1):
Misin09G111800

Synthetase (2):
Misin01G046000, Misin02G030000

Pyrophosphatase (2):
Misin03G256400, Misin04G273200

Bifunctional GTP cyclohydrolase II (RibA) and DHBP synthase (3):
Misin07G200100, Misin08G174300, MisinT496200

Pyrimidine deaminase (2):
Misin01G512300 Misin02G489800

Pyrimidine reductase (2):
Misin07G342800 Misin08G134400

Pyrimidine phosphatase (3):
Misin03G116200 Misin04G132400 Misin11G170100

Lumazine synthase (4):
Misin02G096500, Misin01G106300, Misin11G243600, Misin12G254100

Riboflavin synthase (2):
Misin14G105800, Misin15G127600

Riboflavin kinase (3):
Misin01G208300, Misin01G503200, Misin02G205900

MapMan bin: Coenzyme metabolism > FMN/FAD biosynthesis
Identifier: 7.10
Parent bin: Coenzyme metabolism
Child terms with annotated genes: Coenzyme metabolism > FMN/FAD biosynthesis > ribitol kinase (2); Coenzyme metabolism > FMN/FAD biosynthesis > FMN hydrolase (1); Coenzyme metabolism > FMN/FAD biosynthesis > FAD synthetase (RibF) (2); Coenzyme metabolism > FMN/FAD biosynthesis > FAD pyrophosphatase (2); Coenzyme metabolism > FMN/FAD biosynthesis > bifunctional GTP cyclohydrolase II (RibA) and DHBP synthase (RibB) (3); Coenzyme metabolism > FMN/FAD biosynthesis > pyrimidine deaminase (PyrD) (2); Coenzyme metabolism > FMN/FAD biosynthesis > pyrimidine reductase (PyrR) (2); Coenzyme metabolism > FMN/FAD biosynthesis > pyrimidine phosphatase (PyrP) (3); Coenzyme metabolism > FMN/FAD biosynthesis > lumazine synthase (RibE) (4); Coenzyme metabolism > FMN/FAD biosynthesis > riboflavin synthase (RibC) (2); Coenzyme metabolism > FMN/FAD biosynthesis > riboflavin kinase (3)
